# Nutrient uptake > nitrogen assimilation > nitrate assimilation

Organism: Phyllostachys edulis
Source: MapMan bin assignment (PLAZA 5.0)

Nutrient uptake > nitrogen assimilation > nitrate assimilation > nitrate reductase (6):
- PH02Gene24851
- PH02Gene42935
- PH02Gene50706
- PH02Gene38698
- PH02Gene21373
- PH02Gene02498

Nutrient uptake > nitrogen assimilation > nitrate assimilation > nitrite reductase (2):
PH02Gene02530 PH02Gene10789

Identifier: 25.1.3
Parent bin: Nutrient uptake > nitrogen assimilation
Child terms with annotated genes: Nutrient uptake > nitrogen assimilation > nitrate assimilation > nitrate reductase (6); Nutrient uptake > nitrogen assimilation > nitrate assimilation > nitrite reductase (2)
